Organism: Quercus lobata
Source: MapMan bin assignment (PLAZA 5.0)

Hydroxy-tetrahydrodihydrodipicolinate synthase (2):
LOC115987255 LOC115958142

Hydroxy-tetrahydrodihydrodipicolinate reductase (2):
LOC115965570, LOC115964141

LL-diaminopimelate aminotransferase (2):
- LOC115972479 (probable LL-diaminopimelate aminotransferase, chloroplastic)
- AGD2 (Pyridoxal phosphate (PLP)-dependent transferases superfamily protein)

Diaminopimelate epimerase (1):
- LOC115953894 (diaminopimelate epimerase family protein)

Diaminopimelate decarboxylase (2):
LOC115967553, QL11p044193

MapMan bin: Amino acid metabolism > biosynthesis > aspartate family > aspartate-derived amino acids > lysine
Identifier: 4.1.2.2.3
Parent bin: Amino acid metabolism > biosynthesis > aspartate family > aspartate-derived amino acids
Child terms with annotated genes: Amino acid metabolism > biosynthesis > aspartate family > aspartate-derived amino acids > lysine > hydroxy-tetrahydrodihydrodipicolinate synthase (2); Amino acid metabolism > biosynthesis > aspartate family > aspartate-derived amino acids > lysine > hydroxy-tetrahydrodihydrodipicolinate reductase (2); Amino acid metabolism > biosynthesis > aspartate family > aspartate-derived amino acids > lysine > LL-diaminopimelate aminotransferase (2); Amino acid metabolism > biosynthesis > aspartate family > aspartate-derived amino acids > lysine > diaminopimelate epimerase (1); Amino acid metabolism > biosynthesis > aspartate family > aspartate-derived amino acids > lysine > diaminopimelate decarboxylase (2)
